Starch and sucrose metabolism - Littorina saxatilis
KEGG pathway lsax00500
Organism: Littorina saxatilis (Eukaryotes > Animals > other Protostomes > Mollusks)
The steps and any description are KEGG's general ones. This genome's genes are matched to them by orthology.
Only part of this genome's gene assignments is listed here.
Class: Metabolism > Carbohydrate metabolism

Glycogen biosynthesis, glucose-1P => glycogen/starch (module M00854, complete in this genome):
1) D-Glucose 1-phosphate => UDP-glucose. UTP + D-Glucose 1-phosphate <=> Diphosphate + UDP-glucose (R00289, EC 2.7.7.9). Catalysed by UTP--glucose-1-phosphate uridylyltransferase: 138953934.
2) UDP-glucose => Amylose. UDP-glucose + Amylose <=> UDP + Amylose (R00292, EC 2.4.1.11). Catalysed by glycogen synthase: 138971365; glycogenin: 138945745.
3) From the substrate of step 1: D-Glucose 1-phosphate => ADP-glucose. Reaction R00948.
4) ADP-glucose => Amylose. Reaction R02421.
5) Amylose <=> Starch (R02110, EC 2.4.1.18). Catalysed by 1,4-alpha-glucan branching enzyme: 138970715.

Glycogen degradation, glycogen => glucose-6P (module M00855, complete in this genome):
1) Starch => D-Glucose 1-phosphate. Starch + Orthophosphate <=> Amylose + D-Glucose 1-phosphate (R02111, EC 2.4.1.1). Catalysed by glycogen phosphorylase: 138951967; glycogen debranching enzyme: 138967147.
2) D-Glucose 1-phosphate <=> D-Glucose 6-phosphate (R08639, EC 5.4.2.2). Catalysed by phosphoglucomutase: 138967032.

Further reactions:
* D-Glucose => D-Glucose 6-phosphate. ATP + D-Glucose <=> ADP + D-Glucose 6-phosphate (R00299, EC 2.7.1.1). Catalysed by hexokinase: 138956081, 138956583, 138956804, 138957157, 138972481, 138972483, 138972647, 138972649, 138972753, 138973581, 138974304, 138974434, 138974467, 138974742, 138981943.
* D-Glucose 6-phosphate <=> D-Fructose 6-phosphate (R00771, EC 5.3.1.9). Catalysed by glucose-6-phosphate isomerase: 138962108.
* Cellobiose => D-Glucose. Cellobiose + H2O <=> 2 D-Glucose (R00306, EC 3.2.1.21). Catalysed by beta-glucosidase: 138960786, 138961285, 138961286, 138962429, 138962486, 138962967, 138962977, 138962980, 138962983, 138962986, 138962987, 138962988, 138962998, 138963019; beta-glucosidase: 138948379.
* Cellulose => Cellodextrin. Cellulose + H2O <=> Cellulose + Cellodextrin (R11307, EC 3.2.1.4). Catalysed by endoglucanase: 138979233.
* Cellodextrin => Cellobiose + D-Glucose. Cellodextrin + (n-2) H2O <=> (n-2) D-Glucose + Cellobiose (R02887, EC 3.2.1.21). Catalysed by beta-glucosidase: 138960786, 138961285, 138961286, 138962429, 138962486, 138962967, 138962977, 138962980, 138962983, 138962986, 138962987, 138962988, 138962998, 138963019; beta-glucosidase: 138948379.
* Cellodextrin <=> Cellobiose (R11308, EC 3.2.1.4). Catalysed by endoglucanase: 138979233.
* Starch => D-Glucose. Starch + H2O <=> D-Glucose + Starch (R01790, EC 3.2.1.3). Catalysed by maltase-glucoamylase: 138955801.
* Starch <=> Dextrin + Maltose (R02112, EC 3.2.1.1). Catalysed by alpha-amylase: 138966408, 138966409, 138980604, 138981651.
* Maltose => D-Glucose. Maltose + H2O <=> 2 D-Glucose (R00028, EC 3.2.1.20). Catalysed by alpha-glucosidase: 138967201, 138969294, 138980057; maltase-glucoamylase: 138955801; lysosomal alpha-glucosidase: 138958936.
* Dextrin => D-Glucose. Dextrin + H2O <=> D-Glucose + Dextrin (R01791, EC 3.2.1.10, 3.2.1.3). Catalysed by sucrase-isomaltase: 138957830; maltase-glucoamylase: 138955801.
* Maltodextrin => Maltose. Maltodextrin + H2O <=> Maltose (R11262, EC 3.2.1.1). Catalysed by alpha-amylase: 138966408, 138966409, 138980604, 138981651.
* Sucrose => D-Glucose + D-Fructose. Sucrose + H2O <=> D-Fructose + D-Glucose (R00801, EC 3.2.1.10, 3.2.1.20, 3.2.1.48). Catalysed by alpha-glucosidase: 138967201, 138969294, 138980057; sucrase-isomaltase: 138957830; maltase-glucoamylase: 138955801; lysosomal alpha-glucosidase: 138958936.
* D-Fructose => D-Fructose 6-phosphate. ATP + D-Fructose <=> ADP + D-Fructose 6-phosphate (R00760, EC 2.7.1.1). Catalysed by hexokinase: 138956081, 138956583, 138956804, 138957157, 138972481, 138972483, 138972647, 138972649, 138972753, 138973581, 138974304, 138974434, 138974467, 138974742, 138981943.
* Isomaltose => D-Glucose. Isomaltose + H2O <=> alpha-D-Glucose + D-Glucose (R01718, EC 3.2.1.10). Catalysed by sucrase-isomaltase: 138957830.
* beta-D-Glucoside => D-Glucose. beta-D-Glucoside + H2O <=> D-Glucose + ROH (R03527, EC 3.2.1.21). Catalysed by beta-glucosidase: 138960786, 138961285, 138961286, 138962429, 138962486, 138962967, 138962977, 138962980, 138962983, 138962986, 138962987, 138962988, 138962998, 138963019; beta-glucosidase: 138948379.

Other genes on the map:
* 138968847: phosphoglucomutase / phosphopentomutase [K15779; EC 5.4.2.2, 5.4.2.7]

Modules complete in this genome:
* Glycogen degradation, glycogen => glucose-6P (M00855)
* Glycogen biosynthesis, glucose-1P => glycogen/starch (M00854)
